Transport, periplasmatic in Turicimonas muris YL45 (part 1 of 2)
Subsystem of AGORA2 Turicimonas muris YL45, a genome-scale metabolic model of Turicimonas muris YL45, version 2.01. It holds 239 reactions.

- 1,2-Diacyl-sn-glycerol (dioctadecanoyl, n-C18:0) [extracellular space] ⇌ 1,2-Diacyl-sn-glycerol (dioctadecanoyl, n-C18:0) [periplasm]. 1,2-Diacyl-sn-glycerol (dioctadecanoyl, n-C18:0) diffusion extracellular to periplasm, no gene assigned.
- 1,2-Diacyl-sn-glycerol (dioctadecanoyl, n-C18:0) [periplasm] → 1,2-Diacyl-sn-glycerol (dioctadecanoyl, n-C18:0) [cytosol]. 1,2 diacylglycerol transport (extracellular to cytoplasm, n-C18:0), periplasmatic, no gene assigned.
- meso-2,6-Diaminoheptanedioate [extracellular space] ⇌ meso-2,6-Diaminoheptanedioate [periplasm]. meso-2,6-Diaminoheptanedioate diffusion extracellular to periplasm, no gene assigned.
- meso-2,6-Diaminoheptanedioate [periplasm] + H+ [periplasm] ⇌ meso-2,6-Diaminoheptanedioate [cytosol] + H+ [cytosol]. meso-2,6-Diaminoheptanedioate transport via proton symport, reversible, periplasmatic, no gene assigned.
- 4-Aminobutanoate [extracellular space] ⇌ 4-Aminobutanoate [periplasm]. 4-Aminobutanoate diffusion extracellular to periplasm, no gene assigned.
- 4-Aminobutanoate [cytosol] + L-glutamate [periplasm] ⇌ 4-Aminobutanoate [periplasm] + L-glutamate [cytosol]. 4-aminobutyrate/glutamate antiport, periplasmatic, no gene assigned.
- L-glutamate [periplasm] + H+ [periplasm] ⇌ L-glutamate [cytosol] + H+ [cytosol]. L-glutamate transport via proton symport, reversible, periplasmatic, no gene assigned.
- N-acetyl-D-glucosamine [extracellular space] ⇌ N-acetyl-D-glucosamine [periplasm]. N-acetyl-D-glucosamine diffusion extracellular to periplasm, no gene assigned.
- N-acetyl-D-glucosamine [periplasm] + Phosphoenolpyruvate [cytosol] → N-acetyl-D-glucosamine 6-phosphate(2-) [cytosol] + Pyruvate [cytosol]. N-Acetyl-D-glucosamine transport via PEP:Pyr PTS, periplasmatic, no gene assigned.
- Adenosylcobalamin [extracellular space] ⇌ Adenosylcobalamin [periplasm]. Adenosylcobalamin diffusion extracellular to periplasm, no gene assigned.
- Adenosylcobalamin [periplasm] + ATP [cytosol] + H2O [cytosol] → Adenosylcobalamin [cytosol] + ADP [cytosol] + H+ [cytosol] + phosphate [cytosol]. Adenosylcobalamin transport via ABC system, periplasmatic, no gene assigned.
- S-Adenosyl-L-homocysteine [extracellular space] ⇌ S-Adenosyl-L-homocysteine [periplasm]. S-Adenosyl-L-homocysteine diffusion extracellular to periplasm, no gene assigned.
- S-Adenosyl-L-homocysteine [cytosol] → S-Adenosyl-L-homocysteine [periplasm]. Transport of S-adenosyl-L-homocysteine, secretion, periplasmatic, no gene assigned.
- 2-Oxoglutarate [extracellular space] ⇌ 2-Oxoglutarate [periplasm]. 2-Oxoglutarate diffusion extracellular to periplasm, no gene assigned.
- 2-Oxoglutarate [periplasm] + H+ [periplasm] ⇌ 2-Oxoglutarate [cytosol] + H+ [cytosol]. 2-oxoglutarate reversible transport via symport, periplasmatic, no gene assigned.
- L-alanyl-L-aspartate [extracellular space] ⇌ L-alanyl-L-aspartate [periplasm]. L-alanyl-L-aspartate diffusion extracellular to periplasm, no gene assigned.
- L-alanyl-L-aspartate [periplasm] + ATP [cytosol] + H2O [cytosol] → ADP [cytosol] + L-alanyl-L-aspartate [cytosol] + H+ [cytosol] + phosphate [cytosol]. L-alanyl-L-aspartate transport via ABC system, periplasmatic, no gene assigned.
- L-alanyl-L-glutamine [extracellular space] ⇌ L-alanyl-L-glutamine [periplasm]. L-alanyl-L-glutamine diffusion extracellular to periplasm, no gene assigned.
- L-alanyl-L-glutamine [periplasm] + ATP [cytosol] + H2O [cytosol] → ADP [cytosol] + L-alanyl-L-glutamine [cytosol] + H+ [cytosol] + phosphate [cytosol]. L-alanyl-L-glutamine transport via ABC system, periplasmatic, no gene assigned.
- L-alanyl-L-glutamate [extracellular space] ⇌ L-alanyl-L-glutamate [periplasm]. L-alanyl-L-glutamate diffusion extracellular to periplasm, no gene assigned.
- L-alanyl-L-glutamate [periplasm] + ATP [cytosol] + H2O [cytosol] → ADP [cytosol] + L-alanyl-L-glutamate [cytosol] + H+ [cytosol] + phosphate [cytosol]. L-alanyl-L-glutamate transport via ABC system, periplasmatic, no gene assigned.
- L-alanylglycine [extracellular space] ⇌ L-alanylglycine [periplasm]. L-alanylglycine diffusion extracellular to periplasm, no gene assigned.
- L-alanylglycine [periplasm] + ATP [cytosol] + H2O [cytosol] → ADP [cytosol] + L-alanylglycine [cytosol] + H+ [cytosol] + phosphate [cytosol]. L-alanylglycine transport via ABC system, periplasmatic, no gene assigned.
- L-alanyl-L-histidine [extracellular space] ⇌ L-alanyl-L-histidine [periplasm]. L-alanyl-L-histidine diffusion extracellular to periplasm, no gene assigned.
- L-alanyl-L-histidine [periplasm] + ATP [cytosol] + H2O [cytosol] → ADP [cytosol] + L-alanyl-L-histidine [cytosol] + H+ [cytosol] + phosphate [cytosol]. L-alanyl-L-histidine transport via ABC system, periplasmatic, no gene assigned.
- L-alanyl-L-leucine [extracellular space] ⇌ L-alanyl-L-leucine [periplasm]. L-alanyl-L-leucine diffusion extracellular to periplasm, no gene assigned.
- L-alanyl-L-leucine [periplasm] + ATP [cytosol] + H2O [cytosol] → ADP [cytosol] + L-alanyl-L-leucine [cytosol] + H+ [cytosol] + phosphate [cytosol]. L-alanyl-L-leucine transport via ABC system, periplasmatic, no gene assigned.
- L-alanyl-L-threonine [extracellular space] ⇌ L-alanyl-L-threonine [periplasm]. L-alanyl-L-threonine diffusion extracellular to periplasm, no gene assigned.
- L-alanyl-L-threonine [periplasm] + ATP [cytosol] + H2O [cytosol] → ADP [cytosol] + L-alanyl-L-threonine [cytosol] + H+ [cytosol] + phosphate [cytosol]. L-alanyl-L-threonine transport via ABC system, periplasmatic, no gene assigned.
- L-alanine [extracellular space] ⇌ L-alanine [periplasm]. L-alanine diffusion extracellular to periplasm, no gene assigned.
- L-alanine [periplasm] + Sodium [periplasm] ⇌ L-alanine [cytosol] + Sodium [cytosol]. Alanine-Sodium symporter, periplasmatic, no gene assigned.
- Arbutin [extracellular space] ⇌ Arbutin [periplasm]. Arbutin diffusion extracellular to periplasm, no gene assigned.
- Arbutin [periplasm] + Phosphoenolpyruvate [cytosol] → Arbutin 6-phosphate [cytosol] + Pyruvate [cytosol]. arbutin transport via PEP:Pyr PTS, periplasmatic, no gene assigned.
- L-asparagine [extracellular space] ⇌ L-asparagine [periplasm]. L-asparagine diffusion extracellular to periplasm, no gene assigned.
- L-asparagine [periplasm] + H+ [periplasm] ⇌ L-asparagine [cytosol] + H+ [cytosol]. L-asparagine reversible transport via proton symport, periplasmatic, no gene assigned.
- L-aspartate [extracellular space] ⇌ L-aspartate [periplasm]. L-aspartate diffusion extracellular to periplasm, no gene assigned.
- L-aspartate [periplasm] + ATP [cytosol] + H2O [cytosol] → ADP [cytosol] + L-aspartate [cytosol] + H+ [cytosol] + phosphate [cytosol]. L-aspartate transport via ABC system, periplasmatic (EC 3.6.3.21), no gene assigned.
- L-aspartate [periplasm] + 2 H+ [periplasm] → L-aspartate [cytosol] + 2 H+ [cytosol]. Aspartate transport via proton symport (2 H) irreversible, periplasmatic, no gene assigned.
- L-aspartate [periplasm] + 3 H+ [periplasm] → L-aspartate [cytosol] + 3 H+ [cytosol]. L-asparate transport via proton symport (3 H), periplasmatic, no gene assigned.
- Biotin [extracellular space] ⇌ Biotin [periplasm]. Biotin diffusion extracellular to periplasm, no gene assigned.
- ATP [cytosol] + Biotin [periplasm] + H2O [cytosol] → ADP [cytosol] + Biotin [cytosol] + H+ [cytosol] + phosphate [cytosol]. Biotin transport via ABC system, periplasmatic, no gene assigned.
- butanesulfonate [extracellular space] ⇌ butanesulfonate [periplasm]. butanesulfonate diffusion extracellular to periplasm, no gene assigned.
- ATP [cytosol] + butanesulfonate [periplasm] + H2O [cytosol] → ADP [cytosol] + butanesulfonate [cytosol] + H+ [cytosol] + phosphate [cytosol]. butanesulfonate transport via ABC system, periplasmatic, no gene assigned.
- calcium(2+) [extracellular space] ⇌ calcium(2+) [periplasm]. calcium(2+) diffusion extracellular to periplasm (EC 3.6.3.8), no gene assigned.
- calcium(2+) [periplasm] + H+ [cytosol] → calcium(2+) [cytosol] + H+ [periplasm]. Calcium transport via proton antiport, irreversible, periplasmatic, no gene assigned.
- Cob(I)alamin [extracellular space] ⇌ Cob(I)alamin [periplasm]. Cob(I)alamin diffusion extracellular to periplasm, no gene assigned.
- ATP [cytosol] + Cob(I)alamin [periplasm] + H2O [cytosol] → ADP [cytosol] + Cob(I)alamin [cytosol] + H+ [cytosol] + phosphate [cytosol]. Cob(1)alamin transport via ABC system, periplasmatic (EC 3.6.3.33), no gene assigned.
- Cob(II)alamin [extracellular space] ⇌ Cob(II)alamin [periplasm]. Cob(II)alamin diffusion extracellular to periplasm, no gene assigned.
- ATP [cytosol] + Cob(II)alamin [periplasm] + H2O [cytosol] → ADP [cytosol] + Cob(II)alamin [cytosol] + H+ [cytosol] + phosphate [cytosol]. Cob(II)alamin transport via ABC system, periplasmatic, no gene assigned.
- ATP [cytosol] + Cadmium [cytosol] + H2O [cytosol] → ADP [cytosol] + Cadmium [periplasm] + H+ [cytosol] + phosphate [cytosol]. cadmium transport out via ABC system, periplasmatic, no gene assigned.
- Cadmium [cytosol] + H+ [periplasm] + potassium [periplasm] ⇌ Cadmium [periplasm] + H+ [cytosol] + potassium [cytosol]. cadmium transport out via antiport, reversible, periplasmatic, no gene assigned.
- Cadmium [extracellular space] ⇌ Cadmium [periplasm]. Cadmium diffusion extracellular to periplasm, no gene assigned.
- potassium [periplasm] ⇌ potassium [cytosol]. potassium transport via uniport reversible (facilitated diffusion), periplasmatic, no gene assigned.
- H+ [periplasm] + potassium [cytosol] → H+ [cytosol] + potassium [periplasm]. potassium proton antiporter irreversible, periplasmatic, no gene assigned.
- potassium [extracellular space] ⇌ potassium [periplasm]. potassium diffusion extracellular to periplasm, no gene assigned.
- H+ [periplasm] + potassium [periplasm] + Zinc [cytosol] ⇌ H+ [cytosol] + potassium [cytosol] + Zinc [periplasm]. ZN2t4, periplasmatic, no gene assigned.
- Zinc [extracellular space] ⇌ Zinc [periplasm]. Zinc diffusion extracellular to periplasm, no gene assigned.
- L-cysteinylglycine [extracellular space] ⇌ L-cysteinylglycine [periplasm]. L-cysteinylglycine diffusion extracellular to periplasm, no gene assigned.
- ATP [cytosol] + L-cysteinylglycine [periplasm] + H2O [cytosol] → ADP [cytosol] + L-cysteinylglycine [cytosol] + H+ [cytosol] + phosphate [cytosol]. L-cysteinylglycine transport via ABC system, periplasmatic, no gene assigned.
- Citrate [extracellular space] ⇌ Citrate [periplasm]. Citrate diffusion extracellular to periplasm, no gene assigned.
- Citrate [periplasm] + Succinate [cytosol] ⇌ Citrate [cytosol] + Succinate [periplasm]. Citrate transport via succinate antiport, periplasmatic, no gene assigned.
- 2 H+ [periplasm] + Succinate [periplasm] → 2 H+ [cytosol] + Succinate [cytosol]. succinate transport via proton symport (2 H), periplasmatic, no gene assigned.
- H+ [periplasm] + Succinate [periplasm] ⇌ H+ [cytosol] + Succinate [cytosol]. succinate transport via proton symport, periplasmatic, no gene assigned.
- 3 H+ [periplasm] + Succinate [periplasm] → 3 H+ [cytosol] + Succinate [cytosol]. Succintate transport via proton symport (3 H), periplasmatic, no gene assigned.
- Succinate [extracellular space] ⇌ Succinate [periplasm]. Succinate diffusion extracellular to periplasm, no gene assigned.
- ATP [cytosol] + 2 Citrate [periplasm] + Fe3+ [periplasm] + H2O [cytosol] → ADP [cytosol] + 2 Citrate [cytosol] + Fe3+ [cytosol] + H+ [cytosol] + phosphate [cytosol]. iron (III) dicitrate transport via ABC system, periplasmatic, no gene assigned.
- Chloride [extracellular space] ⇌ Chloride [periplasm]. Chloride diffusion extracellular to periplasm, no gene assigned.
- Chloride [periplasm] ⇌ Chloride [cytosol]. Major Facilitator(MFS) TCDB:2.A.1.14.6, periplasmatic, no gene assigned.
- CO2 [extracellular space] ⇌ CO2 [periplasm]. carbon dioxide diffusion extracellular to periplasm, no gene assigned.
- CO2 [periplasm] ⇌ CO2 [cytosol]. CO2 Transporter via Diffusion, periplasmatic, no gene assigned.
- Co2+ [extracellular space] ⇌ Co2+ [periplasm]. Co2+ diffusion extracellular to periplasm, no gene assigned.
- Co2+ [cytosol] ⇌ Co2+ [periplasm]. cobalt transport in/out via permease (no H+), periplasmatic, no gene assigned.
- Cu2+ [extracellular space] ⇌ Cu2+ [periplasm]. Cu2+ diffusion extracellular to periplasm, no gene assigned.
- ATP [cytosol] + Cu2+ [periplasm] + H2O [cytosol] → ADP [cytosol] + Cu2+ [cytosol] + H+ [cytosol] + phosphate [cytosol]. Copper transport via ABC system, periplasmatic, no gene assigned.
- ATP [cytosol] + Cu2+ [cytosol] + H2O [cytosol] → ADP [cytosol] + Cu2+ [periplasm] + H+ [cytosol] + phosphate [cytosol]. Copper export via ATPase, periplasmatic, no gene assigned.
- ethanesulfonate [extracellular space] ⇌ ethanesulfonate [periplasm]. ethanesulfonate diffusion extracellular to periplasm, no gene assigned.
- ATP [cytosol] + ethanesulfonate [periplasm] + H2O [cytosol] → ADP [cytosol] + ethanesulfonate [cytosol] + H+ [cytosol] + phosphate [cytosol]. ethanesulfonate transport via ABC system, periplasmatic, no gene assigned.
- Fe2+ [extracellular space] ⇌ Fe2+ [periplasm]. Fe2+ diffusion extracellular to periplasm, no gene assigned.
- ATP [cytosol] + Fe2+ [periplasm] + H2O [cytosol] → ADP [cytosol] + Fe2+ [cytosol] + H+ [cytosol] + phosphate [cytosol]. iron (II) transport via ABC system, periplasmatic, no gene assigned.
- Fe3+ [extracellular space] ⇌ Fe3+ [periplasm]. Fe3+ diffusion extracellular to periplasm, no gene assigned.
- ATP [cytosol] + Fe3+ [periplasm] + H2O [cytosol] → ADP [cytosol] + Fe3+ [cytosol] + H+ [cytosol] + phosphate [cytosol]. iron (III) transport via ABC system, periplasmatic (EC 3.6.3.30), no gene assigned.
- Folate [extracellular space] ⇌ Folate [periplasm]. Folate diffusion extracellular to periplasm, no gene assigned.
- Folate [periplasm] + H+ [periplasm] ⇌ Folate [cytosol] + H+ [cytosol]. FOLt, periplasmatic, no gene assigned.
- Formate [extracellular space] ⇌ Formate [periplasm]. Formate diffusion extracellular to periplasm, no gene assigned.
- Formate [periplasm] + H+ [periplasm] ⇌ Formate [cytosol] + H+ [cytosol]. formate transport in via proton symport, periplasmatic, no gene assigned.
- D-Fructose [extracellular space] ⇌ D-Fructose [periplasm]. D-Fructose diffusion extracellular to periplasm, no gene assigned.
- D-Fructose [periplasm] + Phosphoenolpyruvate [cytosol] → D-Fructose 1-phosphate [cytosol] + Pyruvate [cytosol]. D-fructose transport via PEP:Pyr PTS, periplasmatic, no gene assigned.
- Fumarate [extracellular space] ⇌ Fumarate [periplasm]. Fumarate diffusion extracellular to periplasm, no gene assigned.
- Fumarate [periplasm] + 2 H+ [periplasm] → Fumarate [cytosol] + 2 H+ [cytosol]. Fumarate transport via proton symport (2 H), periplasmatic, no gene assigned.
- Fumarate [cytosol] ⇌ Fumarate [periplasm]. Fumarate transport via diffusion, periplasmatic, no gene assigned.
- galactitol [extracellular space] ⇌ galactitol [periplasm]. galactitol diffusion extracellular to periplasm, no gene assigned.
- galactitol [periplasm] + Phosphoenolpyruvate [cytosol] → Galactitol 1-phosphate [cytosol] + Pyruvate [cytosol]. Galactitol transport via PEP:Pyr PTS, periplasmatic, no gene assigned.
- D-Glucosamine [extracellular space] ⇌ D-Glucosamine [periplasm]. D-Glucosamine diffusion extracellular to periplasm, no gene assigned.
- D-Glucosamine [periplasm] + Phosphoenolpyruvate [cytosol] → D-Glucosamine 6-phosphate [cytosol] + Pyruvate [cytosol]. D-glucosamine transport via PEP:Pyr PTS, periplasmatic, no gene assigned.
- D-glucose [extracellular space] ⇌ D-glucose [periplasm]. D-glucose diffusion extracellular to periplasm, no gene assigned.
- D-glucose [periplasm] + Phosphoenolpyruvate [cytosol] → D-Glucose 6-phosphate [cytosol] + Pyruvate [cytosol]. D-glucose transport via PEP:Pyr PTS, periplasmatic, no gene assigned.
- L-glutamine [extracellular space] ⇌ L-glutamine [periplasm]. L-glutamine diffusion extracellular to periplasm, no gene assigned.
- ATP [cytosol] + L-glutamine [periplasm] + H2O [cytosol] → ADP [cytosol] + L-glutamine [cytosol] + H+ [cytosol] + phosphate [cytosol]. L-glutamine transport via ABC system, periplasmatic (EC 3.6.3.21), no gene assigned.
- L-glutamate [extracellular space] ⇌ L-glutamate [periplasm]. L-glutamate diffusion extracellular to periplasm, no gene assigned.
- ATP [cytosol] + L-glutamate [periplasm] + H2O [cytosol] → ADP [cytosol] + L-glutamate [cytosol] + H+ [cytosol] + phosphate [cytosol]. L-glutamate transport via ABC system, periplasmatic (EC 3.6.3.21), no gene assigned.
- L-glutamate [periplasm] + Sodium [periplasm] → L-glutamate [cytosol] + Sodium [cytosol]. Major Facilitator (Mfs) Tcdb:2.A.18.6.3, periplasmatic, no gene assigned.
- Glycyl-L-asparagine [extracellular space] ⇌ Glycyl-L-asparagine [periplasm]. Glycyl-L-asparagine diffusion extracellular to periplasm, no gene assigned.
- ATP [cytosol] + Glycyl-L-asparagine [periplasm] + H2O [cytosol] → ADP [cytosol] + Glycyl-L-asparagine [cytosol] + H+ [cytosol] + phosphate [cytosol]. Glycyl-L-asparagine transport via ABC system, periplasmatic, no gene assigned.
- Glycyl-L-aspartate [extracellular space] ⇌ Glycyl-L-aspartate [periplasm]. Glycyl-L-aspartate diffusion extracellular to periplasm, no gene assigned.
- ATP [cytosol] + Glycyl-L-aspartate [periplasm] + H2O [cytosol] → ADP [cytosol] + Glycyl-L-aspartate [cytosol] + H+ [cytosol] + phosphate [cytosol]. Glycyl-L-aspartate transport via ABC system, periplasmatic, no gene assigned.
- Gly-Cys [extracellular space] ⇌ Gly-Cys [periplasm]. Gly-Cys diffusion extracellular to periplasm, no gene assigned.
- ATP [cytosol] + Gly-Cys [periplasm] + H2O [cytosol] → ADP [cytosol] + Gly-Cys [cytosol] + H+ [cytosol] + phosphate [cytosol]. Gly-Cys ABC transporter, periplasmatic, no gene assigned.
- Glycerol [extracellular space] ⇌ Glycerol [periplasm]. Glycerol diffusion extracellular to periplasm, no gene assigned.
- Glycerol [cytosol] ⇌ Glycerol [periplasm]. Glycerol Transport via Channel, periplasmatic, no gene assigned.
- Glycyl-L-glutamine [extracellular space] ⇌ Glycyl-L-glutamine [periplasm]. Glycyl-L-glutamine diffusion extracellular to periplasm, no gene assigned.
- ATP [cytosol] + Glycyl-L-glutamine [periplasm] + H2O [cytosol] → ADP [cytosol] + Glycyl-L-glutamine [cytosol] + H+ [cytosol] + phosphate [cytosol]. Glycyl-L-glutamine transport via ABC system, periplasmatic, no gene assigned.
- Glycyl-L-glutamate [extracellular space] ⇌ Glycyl-L-glutamate [periplasm]. Glycyl-L-glutamate diffusion extracellular to periplasm, no gene assigned.
- ATP [cytosol] + Glycyl-L-glutamate [periplasm] + H2O [cytosol] → ADP [cytosol] + Glycyl-L-glutamate [cytosol] + H+ [cytosol] + phosphate [cytosol]. Glycyl-L-glutamate transport via ABC system, periplasmatic, no gene assigned.
- Glycylleucine [extracellular space] ⇌ Glycylleucine [periplasm]. Glycylleucine diffusion extracellular to periplasm, no gene assigned.
- Glycylleucine [periplasm] + H+ [periplasm] → Glycylleucine [cytosol] + H+ [cytosol]. Transport of Glycylleucine by the Apical Pept1 Amino Acid Transporters, periplasmatic, no gene assigned.
- Glycyl-L-methionine [extracellular space] ⇌ Glycyl-L-methionine [periplasm]. Glycyl-L-methionine diffusion extracellular to periplasm, no gene assigned.
- ATP [cytosol] + Glycyl-L-methionine [periplasm] + H2O [cytosol] → ADP [cytosol] + Glycyl-L-methionine [cytosol] + H+ [cytosol] + phosphate [cytosol]. Glycyl-L-methionine transport via ABC system, periplasmatic, no gene assigned.